Organism: Triticum dicoccoides
Source: MapMan bin assignment (PLAZA 5.0)

Genes assigned to this bin (2):
- LOC119316802 (ran-binding protein M homolog)
- LOC119323278 (ran-binding protein M homolog)

MapMan bin: Protein homeostasis > ubiquitin-proteasome system > N-degron pathways > Pro/N-degron pathway > GID ubiquitination complex > component RanBPM/GID1
Identifier: 19.2.1.3.1.1
Parent bin: Protein homeostasis > ubiquitin-proteasome system > N-degron pathways > Pro/N-degron pathway > GID ubiquitination complex
